EMBL GEMs Sphingobium phenoxybenzoativorans SC 3: Methionine Metabolism
Organism: Sphingobium phenoxybenzoativorans SC 3
13 reactions and 16 genes.
The model file names no subsystems; reactions are grouped by the subsystem or pathway that their identifiers have in BiGG, VMH, KEGG or MetaCyc, so a group may be only a fragment of its pathway.

- S-Adenosyl-L-homocysteine + H2O ⇌ Adenosine + L-Homocysteine in the cytosol. Adenosylhomocysteinase (EC 3.3.1.1), encoded by WP_070154625.1.
- 5-Methyltetrahydrofolate + L-Homocysteine → H+ + L-Methionine + 5,6,7,8-Tetrahydrofolate in the cytosol. Methionine synthase (EC 2.1.1.13), encoded by WP_070155625.1 or WP_070157029.1.
- ATP + H2O + L-Methionine → S-Adenosyl-L-methionine + Phosphate + Diphosphate in the cytosol. Methionine adenosyltransferase (EC 2.5.1.6), encoded by WP_070153883.1.
- H2O + L-Methionine → 2-Oxobutanoate + Ammonium + Methanethiol in the cytosol. Methionine g lyase (EC 4.4.1.11), encoded by WP_070155155.1.
- Hydrogen peroxide + L-Methionine → H2O + L-Methionine Sulfoxide in the cytosol. Methionine oxidation (spontaneous), spontaneous (no gene).
- L-Methionine Sulfoxide + Reduced thioredoxin → H2O + L-Methionine + Oxidized thioredoxin in the cytosol. L-methionine-S-oxide reductase (EC 1.8.4.14), encoded by WP_024350803.1 or WP_024350804.1 or WP_070157670.1 or (WP_048939563.1 and WP_070157670.1) or (WP_070157351.1 and WP_070157670.1).
- Hydrogen peroxide + L-Methionine → H2O + L-methionine-R-sulfoxide in the cytosol. Methionine oxidation 2 (spontaneous), spontaneous (no gene).
- L-methionine-R-sulfoxide + Reduced thioredoxin → H2O + L-Methionine + Oxidized thioredoxin in the cytosol. L-methionine-R-sulfoxide reductase (EC 1.8.4.14), encoded by WP_024350804.1 or WP_070156091.1 or (WP_048939563.1 and WP_070156091.1) or (WP_070156091.1 and WP_070157351.1).
- 5-Methyltetrahydrofolate + L-Homocysteine → L-Methionine + 5,6,7,8-Tetrahydrofolate in the cytosol. METS (EC 2.1.1.13), encoded by WP_070155625.1 or WP_070157029.1.
- S-Adenosyl-L-homocysteine + H2O → Adenine + S-Ribosyl-L-homocysteine in the cytosol. S-adenosylhomocysteine nucleosidase (EC 3.2.2.9), encoded by WP_070153218.1 or WP_070156934.1.
- Acetyl-CoA + L-Homoserine ⇌ Coenzyme A + O Acetyl L homoserine in the cytosol. Homoserine O trans acetylase (EC 2.3.1.31), encoded by WP_070156022.1 or (WP_070156018.1 and WP_070156022.1).
- L-Cysteine + O Acetyl L homoserine → Acetate + L-Cystathionine + H+ in the cytosol. Metb1 (EC 2.5.1.48), no gene assigned.
- L-Cystathionine + H2O → L-Homocysteine + Ammonium + Pyruvate in the cytosol. Cystathionine b-lyase (EC 4.4.1.8), encoded by WP_070156753.1.